TCA cycle in Pacificitalea manganoxidans DY25

Genome GCF_002504165.1 (Alphaproteobacteria); 13 of 16 orthologous groups present.

- GltA, Citrate synthase (COG0372; EC 2.3.3.16): CBW24_RS07380 (WP_097374161.1, 431 aa)
- AcnA, Aconitase A (COG1048; EC 4.2.1.3): CBW24_RS09355 (WP_088661877.1, 923 aa)
- Icd, Isocitrate dehydrogenase (COG0538; EC 1.1.1.42): CBW24_RS07435 (WP_097373173.1, 404 aa)
- IcdM, Isocitrate dehydrogenase (COG2838; EC 1.1.1.42): CBW24_RS09475 (WP_097373438.1, 733 aa)
- LeuB, Isocitrate dehydrogenase (COG0473; EC 1.1.1.42): CBW24_RS01960 (WP_088662508.1, 365 aa), CBW24_RS15405 (WP_097374294.1, 362 aa), CBW24_RS15465 (WP_088664124.1, 357 aa), CBW24_RS17120 (WP_097374502.1, 360 aa)
- SucA, 2-oxoglutarate dehydrogenase complex, dehydrogenase (E1) component (COG0567; EC 1.2.4.2): CBW24_RS13135 (WP_088663492.1, 987 aa)
- SucD, Succinyl-CoA synthetase, alpha subunit (COG0074; EC 6.2.1.5): CBW24_RS13130 (WP_088663493.1, 293 aa)
- SucC, Succinyl-CoA synthetase, beta subunit (COG0045; EC 6.2.1.5): CBW24_RS13120 (WP_088663494.1, 397 aa)
- SdhA, Succinate dehydrogenase, flavoprotein subunit (COG1053; EC 1.3.5.1): CBW24_RS13075 (WP_097373846.1, 601 aa), CBW24_RS17110 (WP_198405296.1, 467 aa)
- SdhB/FrdB, Succinate dehydrogenase, Fe-S protein subunit (COG0479; EC 1.3.5.1): CBW24_RS13055 (WP_088663507.1, 259 aa)
- FumC, Fumarase hydratase, class II (COG0114; EC 4.2.1.2): CBW24_RS11255 (WP_097373638.1, 465 aa)
- Mdh, Malate dehydrogenase (COG0039; EC 1.1.1.37): CBW24_RS13110 (WP_088663496.1, 320 aa)
- AllD, Malate dehydrogenase (COG2055; EC 1.1.1.37): CBW24_RS05885 (WP_097372974.1, 339 aa), CBW24_RS08545 (WP_097373326.1, 356 aa), CBW24_RS15905 (WP_097374365.1, 351 aa)
Not found in this genome: AcnB (COG1049), TtdA (COG1951), FumA (COG1838)
